L-homocysteine biosynthesis in Panacagrimonas perspica

Class: Amino-acid biosynthesis. Proteins placed by automatic annotation (unreviewed entries).

Sub-pathway: L-homocysteine from S-adenosyl-L-homocysteine
Step 1 of 1: adenosylhomocysteinase (EC 3.13.2.1). Genes: ahcY (DFR24_2847, A0A4R7P3Y5)
  S-adenosyl-L-homocysteine + H2O = L-homocysteine + adenosine [RHEA:21708]
